A KEGG organism pathway
Organism: Limnoglobus roseus (Prokaryotes > Bacteria > Planctomycetota > Limnoglobus)
Projected from a reference pathway through KEGG orthologs, so not all of it need apply to this organism.

Reactions:
* Acetyl phosphate <=> Acetate. ATP + Acetate <=> ADP + Acetyl phosphate (R00315, EC 2.7.2.1). Catalysed by acetate kinase: PX52LOC_03788, PX52LOC_07448, PX52LOC_07601.
* Taurine => 5-L-Glutamyl-taurine. (5-L-Glutamyl)-peptide + Taurine <=> Peptide + 5-L-Glutamyl-taurine (R01687, EC 2.3.2.2). Catalysed by gamma-glutamyltranspeptidase / glutathione hydrolase: PX52LOC_08247, ggt (PX52LOC_02691).

Name of this pathway: Taurine and hypotaurine metabolism - Limnoglobus roseus
KEGG pathway lrs00430
Class: Metabolism > Metabolism of other amino acids
